# Ether lipid metabolism - Psychrobacter cibarius
KEGG pathway pcia00565
Organism: Psychrobacter cibarius (Prokaryotes > Bacteria > other Gammaproteobacteria > Psychrobacter)
Projected from a reference pathway through KEGG orthologs, so not all of it need apply to this organism.
Class: Metabolism > Lipid metabolism

## Reactions
O-1-Alk-1-enyl-2-acyl-sn-glycero-3-phosphoethanolamine => 1-(1-Alkenyl)-sn-glycero-3-phosphoethanolamine. O-1-Alk-1-enyl-2-acyl-sn-glycero-3-phosphoethanolamine + H2O <=> 1-(1-Alkenyl)-sn-glycero-3-phosphoethanolamine + Carboxylate (R07379, EC 3.1.1.4). Catalysed by phospholipase A1/A2: Q6344_01590.
1-Radyl-2-acyl-sn-glycero-3-phosphocholine => 1-Organyl-2-lyso-sn-glycero-3-phosphocholine. 1-Radyl-2-acyl-sn-glycero-3-phosphocholine + H2O <=> 1-Organyl-2-lyso-sn-glycero-3-phosphocholine + Carboxylate (R07387, EC 3.1.1.4). Catalysed by phospholipase A1/A2: Q6344_01590.
Acylglycerone phosphate => O-Alkylglycerone phosphate. Acylglycerone phosphate + Long-chain alcohol <=> O-Alkylglycerone phosphate + Long-chain acid anion (R04311, EC 2.5.1.26). Catalysed by alkyldihydroxyacetonephosphate synthase: Q6344_00065.
